L-homocysteine biosynthesis in Owenweeksia hongkongensis DSM 17368

Class: Amino-acid biosynthesis. Proteins placed by automatic annotation (unreviewed entries).

Sub-pathway: L-homocysteine from S-adenosyl-L-homocysteine
Step 1 of 1: adenosylhomocysteinase (EC 3.13.2.1). Genes: ahcY (Oweho_2855, G8R0T8)
  S-adenosyl-L-homocysteine + H2O = L-homocysteine + adenosine [RHEA:21708]
